Target: Aqp4
Organism: Mus musculus (translated from human by orthology)
Evidence: text mining, prediction, high-throughput screens or automatic expansion of pathway diagrams; not curated as such by hand
Identifier: A0A0R4J0Z3

Text-mined or predicted regulation:
1. Prkdc (DNA-dependent protein kinase catalytic subunit) acts on Aqp4 [NetworKIN; PMID 17570479]
2. Hif1a (Hypoxia-inducible factor 1-alpha) induces transcription of Aqp4 [GEREDB; PMID 19429018]
3. Transcription factors without a cited paper, each regulates transcription of Aqp4: Ar, Esr1, Esrra, Smad4, Zfp217 [ReMap, DoRothEA confidence D]; Ctcf, Egr1, Foxa1, Gata3, Stat1 [PAZAR, DoRothEA confidence D]